Organism: Lactiplantibacillus mudanjiangensis. Proteins placed by automatic annotation (unreviewed entries).

Sub-pathway: ppGpp from GTP
Step 1 of 2: GTP diphosphokinase (EC 2.7.6.5). Genes: MUDAN_MDHGFNIF_02063 (A0A660E5C3)
  GTP + ATP = guanosine 3'-diphosphate 5'-triphosphate + AMP [RHEA:22088]

Not placed at a step:
Other members. Genes: MUDAN_MDHGFNIF_00868 (A0A660E4X9), MUDAN_MDHGFNIF_01599 (A0A660EA29)

Pathway: ppGpp biosynthesis (purine metabolism) in Lactiplantibacillus mudanjiangensis.
